Calvin cycle in Paramagnetospirillum marisnigri

Class: Carbohydrate biosynthesis. Proteins placed by automatic annotation (unreviewed entries).

Member: fructose-bisphosphate aldolase (EC 4.1.2.13). Genes: A6A04_14120 (A0A178MW88)
  beta-D-fructose 1,6-bisphosphate = D-glyceraldehyde 3-phosphate + dihydroxyacetone phosphate [RHEA:14729]
